Organism: Trametes pubescens. Proteins placed by automatic annotation (unreviewed entries).

Other members. Genes: TRAPUB_4527 (A0A1M2VB34), TRAPUB_9476 (A0A1M2W2K8), TRAPUB_8602 (A0A1M2W4M6)

Pathway: protein sumoylation (protein modification) in Trametes pubescens.
